Organism: Streptosporangium subroseum. Proteins placed by automatic annotation (unreviewed entries).

Other members. Genes: SAMN05216276_1020135 (A0A239IUH7)

Pathway: glycosylphosphatidylinositol-anchor biosynthesis (glycolipid biosynthesis) in Streptosporangium subroseum.
